Organism: Neorhizobium alkalisoli. Proteins placed by automatic annotation (unreviewed entries).

Sub-pathway: FMN from riboflavin (ATP route)
Step 1 of 1: riboflavin kinase (EC 2.7.1.26); FAD synthase (EC 2.7.7.2). Genes: FHW37_102968 (A0A561R3Z8)
  riboflavin + ATP = FMN + ADP + H(+) [RHEA:14357]
  FMN + ATP + H(+) = FAD + diphosphate [RHEA:17237]

Pathway: FMN biosynthesis (cofactor biosynthesis) in Neorhizobium alkalisoli.
